Organism: Chiayiivirga flava. Proteins placed by automatic annotation (unreviewed entries).

Sub-pathway: chorismate from D-erythrose 4-phosphate and phosphoenolpyruvate
Step 1 of 7: 3-deoxy-7-phosphoheptulonate synthase (EC 2.5.1.54). Genes: HNQ52_000169 (A0A7W8D289)
  D-erythrose 4-phosphate + phosphoenolpyruvate + H2O = 7-phospho-2-dehydro-3-deoxy-D-arabino-heptonate + phosphate [RHEA:14717]
Step 2 of 7: 3-dehydroquinate synthase (EC 4.2.3.4). Genes: aroB (HNQ52_000788, A0A7W8D5V6)
  7-phospho-2-dehydro-3-deoxy-D-arabino-heptonate = 3-dehydroquinate + phosphate [RHEA:21968]
Step 3 of 7: 3-dehydroquinate dehydratase (EC 4.2.1.10). Genes: aroQ (HNQ52_001702, A0A7W8D8N2)
  3-dehydroquinate = 3-dehydroshikimate + H2O [RHEA:21096]
Step 4 of 7: shikimate dehydrogenase (NADP(+)) (EC 1.1.1.25). Genes: aroE (HNQ52_000941, A0A7W8FYH8)
  shikimate + NADP(+) = 3-dehydroshikimate + NADPH + H(+) [RHEA:17737]
Step 5 of 7: shikimate kinase (EC 2.7.1.71). Genes: aroK (HNQ52_000787, A0A7W8D5U8)
  shikimate + ATP = 3-phosphoshikimate + ADP + H(+) [RHEA:13121]
Step 6 of 7: 3-phosphoshikimate 1-carboxyvinyltransferase (EC 2.5.1.19). Genes: aroA (HNQ52_002046, A0A7W8D5W4)
  3-phosphoshikimate + phosphoenolpyruvate = 5-O-(1-carboxyvinyl)-3-phosphoshikimate + phosphate [RHEA:21256]
Step 7 of 7: chorismate synthase (EC 4.2.3.5). Genes: aroC (HNQ52_000193, A0A7W8FXT9)
  5-O-(1-carboxyvinyl)-3-phosphoshikimate = chorismate + phosphate [RHEA:21020]

Pathway: chorismate biosynthesis (metabolic intermediate biosynthesis) in Chiayiivirga flava.
